Organism: Alteraurantiacibacter aestuarii. Proteins placed by automatic annotation (unreviewed entries).

Sub-pathway: CoA from (R)-pantothenate
Step 3 of 5: phosphopantothenoylcysteine decarboxylase (EC 4.1.1.36); phosphopantothenate--cysteine ligase (CTP) (EC 6.3.2.5). Genes: coaBC (GRI32_10280, A0A844ZQP7)
  N-[(R)-4-phosphopantothenoyl]-L-cysteine + H(+) = (R)-4'-phosphopantetheine + CO2 [RHEA:16793]
  (R)-4'-phosphopantothenate + L-cysteine + CTP = N-[(R)-4-phosphopantothenoyl]-L-cysteine + CMP + diphosphate + H(+) [RHEA:19397]
Step 5 of 5: dephospho-CoA kinase (EC 2.7.1.24). Genes: coaE (GRI32_07565, A0A844ZNF5)
  3'-dephospho-CoA + ATP = ADP + CoA + H(+) [RHEA:18245]

Pathway: coenzyme A biosynthesis (cofactor biosynthesis) in Alteraurantiacibacter aestuarii.
